Pyruvate fermentation in Endozoicomonas numazuensis

Class: Fermentation. Proteins placed by automatic annotation (unreviewed entries).

Sub-pathway: formate from pyruvate
Step 1 of 1: formate C-acetyltransferase (EC 2.3.1.54). Genes: GZ78_00465 (A0A081NJL9)
  formate + acetyl-CoA = pyruvate + CoA [RHEA:11844]
